Glycolysis in Talaromyces rugulosus

Class: Carbohydrate degradation. Proteins placed by automatic annotation (unreviewed entries).

Sub-pathway: D-glyceraldehyde 3-phosphate and glycerone phosphate from D-glucose
Step 1 of 4: hexokinase (EC 2.7.1.1). Genes: TRUGW13939_06046 (A0A7H8QZ01)
  a D-hexose + ATP = a D-hexose 6-phosphate + ADP + H(+) [RHEA:22740]
  D-fructose + ATP = D-fructose 6-phosphate + ADP + H(+) [RHEA:16125]
Step 2 of 4: glucose-6-phosphate isomerase (EC 5.3.1.9). Genes: pgi (TRUGW13939_01874, A0A7H8QMM3)
  alpha-D-glucose 6-phosphate = beta-D-fructose 6-phosphate [RHEA:11816]
Step 3 of 4: 6-phosphofructokinase (EC 2.7.1.11). Genes: TRUGW13939_07397 (A0A7H8R1M2)
  beta-D-fructose 6-phosphate + ATP = beta-D-fructose 1,6-bisphosphate + ADP + H(+) [RHEA:16109]
Step 4 of 4: fructose-bisphosphate aldolase (EC 4.1.2.13). Genes: TRUGW13939_01450 (A0A7H8QKE5), TRUGW13939_04041 (A0A7H8QVR7), TRUGW13939_06750 (A0A7H8R400)
  beta-D-fructose 1,6-bisphosphate = D-glyceraldehyde 3-phosphate + dihydroxyacetone phosphate [RHEA:14729]

Sub-pathway: D-glyceraldehyde 3-phosphate from glycerone phosphate
Step 1 of 1: triose-phosphate isomerase (EC 5.3.1.1). Genes: TRUGW13939_05460 (A0A7H8QXH3), TRUGW13939_07775 (A0A7H8R2N0)
  D-glyceraldehyde 3-phosphate = dihydroxyacetone phosphate [RHEA:18585]

Sub-pathway: pyruvate from D-glyceraldehyde 3-phosphate
Step 1 of 5: glyceraldehyde-3-phosphate dehydrogenase (phosphorylating) (EC 1.2.1.12); glyceraldehyde-3-phosphate dehydrogenase (NAD(P)(+)) (phosphorylating) (EC 1.2.1.59). Genes: TRUGW13939_02637 (A0A7H8QQX3)
  D-glyceraldehyde 3-phosphate + phosphate + NAD(+) = (2R)-3-phospho-glyceroyl phosphate + NADH + H(+) [RHEA:10300]
Step 3 of 5: phosphoglycerate mutase (2,3-diphosphoglycerate-dependent) (EC 5.4.2.11); phosphoglycerate mutase (2,3-diphosphoglycerate-independent) (EC 5.4.2.12). Genes: TRUGW13939_03623 (A0A7H8QRQ3)
  (2R)-2-phosphoglycerate = (2R)-3-phosphoglycerate [RHEA:15901]
Step 4 of 5: phosphopyruvate hydratase (EC 4.2.1.11). Genes: TRUGW13939_10510 (A0A7H8RA70)
  (2R)-2-phosphoglycerate = phosphoenolpyruvate + H2O [RHEA:10164]
Step 5 of 5: pyruvate kinase (EC 2.7.1.40). Genes: TRUGW13939_00849 (A0A7H8QIG3)
  pyruvate + ATP = phosphoenolpyruvate + ADP + H(+) [RHEA:18157]

Not placed at a step:
Other members. Genes: TRUGW13939_02182 (A0A7H8QME2), TRUGW13939_04147 (A0A7H8QSY9), TRUGW13939_05169 (A0A7H8QVN1), TRUGW13939_05613 (A0A7H8QWQ4), TRUGW13939_07315 (A0A7H8R1D1), TRUGW13939_09597 (A0A7H8R865), HCR1 (TRUGW13939_09816, A0A7H8RB25)
